Glycine biosynthesis in Pelagerythrobacter marensis

Class: Amino-acid biosynthesis. Proteins placed by automatic annotation (unreviewed entries).

Sub-pathway: glycine from L-serine
Step 1 of 1: glycine hydroxymethyltransferase (EC 2.1.2.1). Genes: glyA (AM2010_827, A0A0G3X5U6)
  (6R)-5,10-methylene-5,6,7,8-tetrahydrofolate + glycine + H2O = (6S)-5,6,7,8-tetrahydrofolate + L-serine [RHEA:15481]
